Glycine and Serine Metabolism in Nodosilinea nodulosa PCC 7104
Subsystem of EMBL GEMs Nodosilinea nodulosa PCC 7104, a genome-scale metabolic model of Nodosilinea nodulosa PCC 7104. It holds 8 reactions and 7 genes.
The model file names no subsystems; reactions are grouped by the subsystem or pathway that their identifiers have in BiGG, VMH, KEGG or MetaCyc, so a group may be only a fragment of its pathway.

1. Alanine glyoxylate aminotransferase  irreversible (AGTi), EC 2.6.1.44
   L-Alanine + Glyoxylate <=> Glycine + Pyruvate  (cytosol)
   Genes: WP_017301426.1

2. Glycine hydroxymethyltransferase, reversible (GHMT2r), EC 2.1.2.1
   L-Serine + 5,6,7,8-Tetrahydrofolate <=> Glycine + H2O + 5,10-Methylenetetrahydrofolate  (cytosol)
   Genes: WP_026072655.1

3. Glycine C-acetyltransferase (GLYAT), EC 2.3.1.37
   Acetyl-CoA + Glycine <=> L-2-Amino-3-oxobutanoate + CoA  (cytosol)

4. D-serine dehydrogenase (DSERDHr)
   NADP+ + D-Serine <=> 2-Aminomalonate semialdehyde + H+ + NADPH  (cytosol)
   Genes: WP_017298172.1

5. L-serine dehydrogenase (LSERDHr), EC 1.1.1.276
   NADP+ + L-Serine <=> 2-Aminomalonate semialdehyde + H+ + NADPH  (cytosol)
   Genes: WP_017298172.1

6. Phosphoglycerate dehydrogenase (PGCD), EC 1.1.1.95
   3-Phospho-D-glycerate + NAD+ => 3-Phosphohydroxypyruvate + H+ + NADH  (cytosol)
   Genes: WP_017299268.1

7. Phosphoserine transaminase (PSERT), EC 2.6.1.52
   3-Phosphohydroxypyruvate + L-Glutamate => 2-Oxoglutarate + O-Phospho-L-serine  (cytosol)

8. L-serine deaminase (SERD_L), EC 4.3.1.19
   L-Serine => Ammonium + Pyruvate  (cytosol)
   Genes: WP_017297678.1 or WP_026072273.1 or WP_026073037.1

Genes: WP_017301426.1, WP_017298172.1, WP_026072655.1, WP_017299268.1, WP_017297678.1, WP_026072273.1, WP_026073037.1